One subsystem of AGORA2 Raoultella ornithinolytica 10 5246, a genome-scale metabolic model of Raoultella ornithinolytica 10 5246, version 2.01: 14 reactions and 11 genes.

1. Beta-Ureidopropionase (D-3-Amino-Isobutanoate Forming)
   3-Ureidoisobutyrate + H2O + 2 H+ => D-3-Amino-isobutanoate + CO2 + Ammonium  (cytosol)
   Genes: HMPREF9690_RS20120 or HMPREF9690_RS20470

2. Cytosine Deaminase, EC 3.5.4.1
   cytosine + H2O + H+ => Ammonium + uracil  (cytosol)
   Genes: HMPREF9690_RS12175 or HMPREF9690_RS04050 or HMPREF9690_RS19835

3. Pyrimidine-Nucleoside Phosphorylase (Uracil), EC 2.4.2.2, 2.4.2.3
   phosphate + Uridine <=> alpha-D-Ribose 1-phosphate + uracil  (cytosol)
   Genes: HMPREF9690_RS01175

4. DUTP Diphosphatase, EC 3.6.1.-, 3.6.1.23, 3.6.1.9
   dUTP + H2O => dUMP + H+ + Diphosphate  (cytosol)
   Genes: HMPREF9690_RS02740

5. 5-Nucleotidase (dUMP), EC 3.1.3.5, 3.1.3.89
   dUMP + H2O => Deoxyuridine + phosphate  (cytosol)
   Genes: HMPREF9690_RS20775 or HMPREF9690_RS07060

6. 5-Methylcytosine aminohydrolase, EC 3.5.4.1
   5-Methylcytosine + H2O + H+ => Ammonium + Thymine  (cytosol)
   Genes: HMPREF9690_RS19835 or HMPREF9690_RS04050 or HMPREF9690_RS12175

7. Thymidine Phosphorylase, EC 2.4.2.2, 2.4.2.4
   phosphate + Thymidine <=> 2-Deoxy-D-ribose 1-phosphate + Thymine  (cytosol)
   Genes: HMPREF9690_RS23180

8. 5-Nucleotidase (UMP), EC 3.1.3.5
   H2O + UMP => phosphate + Uridine  (cytosol)
   Genes: HMPREF9690_RS20775

9. 5-Nucleotidase (dCMP), EC 3.1.3.5, 3.1.3.89
   dCMP + H2O => Deoxycytidine + phosphate  (cytosol)
   Genes: HMPREF9690_RS20775

10. Deoxycytidine Deaminase, EC 3.5.4.5
   Deoxycytidine + H2O + H+ => Deoxyuridine + Ammonium  (cytosol)
   Genes: HMPREF9690_RS09880

11. 5-Nucleotidase (CMP), EC 3.1.3.5, 3.1.3.91
   CMP + H2O => Cytidine + phosphate  (cytosol)
   Genes: HMPREF9690_RS20775

12. Cytidine Deaminase, EC 3.5.4.5
   Cytidine + H2O + H+ => Ammonium + Uridine  (cytosol)
   Genes: HMPREF9690_RS09880

13. 5-Nucleotidase (dTMP), EC 3.1.3.35, 3.1.3.5, 3.1.3.89
   dTMP + H2O => phosphate + Thymidine  (cytosol)
   Genes: HMPREF9690_RS20775

14. B-Ureidopropionase, EC 3.5.1.6
   N-carbamoyl-beta-alaninate + H2O + 2 H+ => beta-alanine + CO2 + Ammonium  (cytosol)
   Genes: HMPREF9690_RS20470 or HMPREF9690_RS20120

Genes: HMPREF9690_RS20120, HMPREF9690_RS20470, HMPREF9690_RS12175, HMPREF9690_RS04050, HMPREF9690_RS19835, HMPREF9690_RS09880, HMPREF9690_RS02740, HMPREF9690_RS20775, HMPREF9690_RS07060, HMPREF9690_RS01175, HMPREF9690_RS23180

Subsystem: Pyrimidine catabolism